EMBL GEMs Micromonospora pattaloongensis DSM 45245: Xylan Metabolism
Organism: Micromonospora pattaloongensis DSM 45245
6 reactions and 2 genes.
The model file names no subsystems; reactions are grouped by the subsystem or pathway that their identifiers have in BiGG, VMH, KEGG or MetaCyc, so a group may be only a fragment of its pathway.

reaction | equation | compartment | EC | gene rule | PMID
Alpha-glucuronidase, de-branching xylan | H2O + Xylan (4 backbone units, 1 glcur side chain) <=> D-Glucuronate + Xylotetraose | cytosol | - | - | -
Exo-xylosidase | 3 H2O + Xylotetraose <=> 4 D-Xylose | cytosol | - | WP_091562931.1 | -
Exo-xylosidase | 2 H2O + Xylotriose <=> 3 D-Xylose | cytosol | - | WP_091562931.1 | -
Exo-xylosidase | H2O + Xylobiose <=> 2 D-Xylose | cytosol | - | WP_091562931.1 | -
Xylanase (endo-acting) (extracellular) | H2O + Xylan (12 backbone units, 3 glcur side chain) => Xylan (4 backbone units, 1 glcur side chain) + Xylan (8 backbone units, 2 glcur side chain) | extracellular space | - | WP_091556638.1 | -
Xylanase (endo-acting) (extracellular) | H2O + Xylan (8 backbone units, 2 glcur side chain) => 2 Xylan (4 backbone units, 1 glcur side chain) | extracellular space | - | WP_091556638.1 | -